Organism: Callithrix jacchus. Proteins placed by automatic annotation (unreviewed entries).

Sub-pathway: L-kynurenine from L-tryptophan
Step 1 of 2: tryptophan 2,3-dioxygenase (EC 1.13.11.11). Genes: TDO2 (F7GQ44)
  L-tryptophan + O2 = N-formyl-L-kynurenine [RHEA:24536]
Step 2 of 2: arylformamidase (EC 3.5.1.9). Genes: AFMID (F7H8T5)
  N-formyl-L-kynurenine + H2O = L-kynurenine + formate + H(+) [RHEA:13009]

Not placed at a step:
Other members. Genes: TDO2 (U3CW77)

Pathway: L-tryptophan degradation via kynurenine pathway (amino-acid degradation) in Callithrix jacchus.
